Organism: Pan troglodytes

Ligands in cell-cell communication lists:
1. CD34: listed by ConnectomeDB2025; inferred from the human pair; PMID 7692600, 8977216
2. CFH: listed by ConnectomeDB2025; inferred from the human pair; PMID 10377245
3. MUC7: listed by ConnectomeDB2025; inferred from the human pair; PMID 9538010
4. PODXL: listed by ConnectomeDB2025; inferred from the human pair; PMID 22814396, 9625756
5. PODXL2: listed by ConnectomeDB2025; inferred from the human pair; PMID 12889478
6. SELPLG: listed by ConnectomeDB2025; inferred from the human pair; PMID 10725346

Receptor: SELL
Protein name: L-selectin